UDP-alpha-D-glucuronate biosynthesis in Vespula vulgaris

Class: Nucleotide-sugar biosynthesis. Proteins placed by automatic annotation (unreviewed entries).

Sub-pathway: UDP-alpha-D-glucuronate from UDP-alpha-D-glucose
Step 1 of 1: UDP-glucose 6-dehydrogenase (EC 1.1.1.22). Genes: HZH66_001082 (A0A834KY45)
  UDP-alpha-D-glucose + 2 NAD(+) + H2O = UDP-alpha-D-glucuronate + 2 NADH + 3 H(+) [RHEA:23596]
